Glycolysis in Halovenus aranensis

Class: Carbohydrate degradation. Proteins placed by automatic annotation (unreviewed entries).

Sub-pathway: D-glyceraldehyde 3-phosphate and glycerone phosphate from D-glucose
Step 2 of 4: glucose-6-phosphate isomerase (EC 5.3.1.9). Genes: pgi (SAMN05216226_106110, A0A1G8VAS6)
  alpha-D-glucose 6-phosphate = beta-D-fructose 6-phosphate [RHEA:11816]

Sub-pathway: D-glyceraldehyde 3-phosphate from glycerone phosphate
Step 1 of 1: triose-phosphate isomerase (EC 5.3.1.1). Genes: tpiA (SAMN05216226_101291, A0A1G8S4Y8)
  D-glyceraldehyde 3-phosphate = dihydroxyacetone phosphate [RHEA:18585]

Sub-pathway: pyruvate from D-glyceraldehyde 3-phosphate
Step 1 of 5: glyceraldehyde-3-phosphate dehydrogenase (phosphorylating) (EC 1.2.1.12); glyceraldehyde-3-phosphate dehydrogenase (NAD(P)(+)) (phosphorylating) (EC 1.2.1.59). Genes: gap (SAMN05216226_10979, A0A1G8WKF1)
  D-glyceraldehyde 3-phosphate + phosphate + NAD(+) = (2R)-3-phospho-glyceroyl phosphate + NADH + H(+) [RHEA:10300]
  D-glyceraldehyde 3-phosphate + phosphate + NADP(+) = (2R)-3-phospho-glyceroyl phosphate + NADPH + H(+) [RHEA:10296]
Step 2 of 5: phosphoglycerate kinase (EC 2.7.2.3). Genes: pgk (SAMN05216226_101255, A0A1G8S4I4)
  (2R)-3-phosphoglycerate + ATP = (2R)-3-phospho-glyceroyl phosphate + ADP [RHEA:14801]
Step 3 of 5: phosphoglycerate mutase (2,3-diphosphoglycerate-dependent) (EC 5.4.2.11); phosphoglycerate mutase (2,3-diphosphoglycerate-independent) (EC 5.4.2.12). Genes: gpmI (SAMN05216226_110125, A0A1G8X6L9)
  (2R)-2-phosphoglycerate = (2R)-3-phosphoglycerate [RHEA:15901]
Step 4 of 5: phosphopyruvate hydratase (EC 4.2.1.11). Genes: eno (SAMN05216226_103220, A0A1G8TTT0)
  (2R)-2-phosphoglycerate = phosphoenolpyruvate + H2O [RHEA:10164]
Step 5 of 5: pyruvate kinase (EC 2.7.1.40). Genes: SAMN05216226_10644 (A0A1G8VA17)
  pyruvate + ATP = phosphoenolpyruvate + ADP + H(+) [RHEA:18157]
